Pathway: Nitrogen metabolism - Primulina eburnea
KEGG pathway pebu00910
Organism: Primulina eburnea (Eukaryotes > Plants > Eudicots > African violet family)
Projected from a reference pathway through KEGG orthologs, so not all of it need apply to this organism.
Class: Metabolism > Energy metabolism

The biological process of the nitrogen cycle is a complex interplay among different microorganisms catalyzing different reactions, where nitrogen is found in various oxidation states ranging from +5 in nitrate to -3 in ammonia. The core nitrogen cycle involves four reduction pathways and two oxidation pathways. Nitrogen fixation is the process of reducing atmospheric molecular nitrogen to ammonia, a biologically useful reduced form incorporated into amino acids and other vital compounds. The ability of fixing atmospheric nitrogen by the nitrogenase enzyme complex is present in restricted prokaryotes (diazotrophs). The other reduction pathways are assimilatory nitrate reduction and dissimilatory nitrate reduction both for conversion to ammonia, and denitrification. Denitrification is a respiration in which nitrate or nitrite is reduced as a terminal electron acceptor under low oxygen or anoxic conditions, producing gaseous nitrogen compounds (N2, NO and N2O) to the atmosphere. The two oxidation pathways are nitrification and anaerobic ammonium oxidation (anammox). Nitrification is the oxidation of ammonia (NH3) with oxygen into nitrite followed by the oxidation of nitrite into nitrate. The first step is performed by ammonia-oxidizing microorganisms (e.g., Nitrosomonas and Nitrosococcus) and the second step by nitrite-oxidizing microorganisms (e.g., Nitrobacter). Anammox is a biochemical process of oxidizing ammonium (NH4+) into dinitrogen gas (N2) using nitrite as an electron acceptor. It occurs in the anammoxosome, a membrane bound compartment inside the cytoplasm, of anammox bacteria (e.g., Planctomycetes).

Assimilatory nitrate reduction, nitrate => ammonia (module M00531, complete in this genome):
1) Nitrate => Nitrite. Nitrite + NAD+ + H2O <=> Nitrate + NADH + H+ (R00794, EC 1.7.1.1, 1.7.1.2). Catalysed by nitrate reductase (NAD(P)H): 140808033, 140813180, 140813225. Alternatively: Nitrite + NADP+ + H2O <=> Nitrate + NADPH + H+ (R00796, EC 1.7.1.2, 1.7.1.3). Catalysed by nitrate reductase (NAD(P)H): 140808033, 140813180, 140813225.
2) Nitrite => Ammonia. Ammonia + 2 H2O + 6 Oxidized ferredoxin <=> Nitrite + 6 Reduced ferredoxin + 6 H+ (R00790, EC 1.7.7.1). Catalysed by ferredoxin-nitrite reductase: 140811910, 140813890.

Further reactions:
Ammonia => L-Glutamine. ATP + L-Glutamate + Ammonia <=> ADP + Orthophosphate + L-Glutamine (R00253, EC 6.3.1.2). Catalysed by glutamine synthetase: 140803401, 140832976, 140834994, 140838388, 140838389.
L-Glutamine => L-Glutamate. 2 L-Glutamate + 2 Oxidized ferredoxin <=> L-Glutamine + 2-Oxoglutarate + 2 Reduced ferredoxin + 2 H+ (R00021, EC 1.4.7.1). Catalysed by glutamate synthase (ferredoxin): 140805012.
L-Glutamate <=> Ammonia. L-Glutamate + NAD+ + H2O <=> 2-Oxoglutarate + Ammonia + NADH + H+ (R00243, EC 1.4.1.3). Catalysed by glutamate dehydrogenase (NAD(P)+): 140807714.
L-Glutamate <=> Ammonia. L-Glutamate + NADP+ + H2O <=> 2-Oxoglutarate + Ammonia + NADPH + H+ (R00248, EC 1.4.1.3, 1.4.1.4). Catalysed by glutamate dehydrogenase (NAD(P)+): 140807714; glutamate dehydrogenase (NADP+): 140820285.
L-Glutamine => L-Glutamate. 2 L-Glutamate + NAD+ <=> L-Glutamine + 2-Oxoglutarate + NADH + H+ (R00093, EC 1.4.1.14). Catalysed by glutamate synthase (NADH): 140826288, 140840999.
CO2 => HCO3-. HCO3- + H+ <=> CO2 + H2O (R10092, EC 4.2.1.1). Catalysed by carbonic anhydrase: 140806319, 140807236, 140813255, 140815179, 140816722, 140821583, 140826532, 140830333; carbonic anhydrase: 140803585, 140803762, 140809435, 140813213, 140826070, 140826717, 140828380, 140839753.
HCO3- + Cyanate => Carbamate. Cyanate + H+ + HCO3- <=> CO2 + Carbamate (R03546, EC 4.2.1.104). Catalysed by cyanate lyase: 140829482, 140835182.
Formamide => Ammonia + Formate. Formamide + H2O <=> Formate + Ammonia (R00524, EC 3.5.1.49). Catalysed by formamidase: 140806135.

Other genes on the map:
140803556: high affinity nitrate transporter 2.4-like [K02575]
140803557: LOW QUALITY PROTEIN: high-affinity nitrate transporter 2.1-like [K02575]
140810033: high affinity nitrate transporter 2.6-like [K02575]
140816902: high affinity nitrate transporter 2.5 [K02575]
140823153: high affinity nitrate transporter 2.4-like [K02575]
140824695: high affinity nitrate transporter 2.6-like [K02575]
140837997: high affinity nitrate transporter 2.4-like [K02575]
140818551: glutamate dehydrogenase
140825402: LOW QUALITY PROTEIN: glutamate dehydrogenase

Modules complete in this genome:
Assimilatory nitrate reduction, nitrate => ammonia (M00531)
